Organism: Theobroma cacao
Source: CocoaCyc enzyme list, placed on PMN pathways by enzyme name (computationally predicted pathway/genome database)

Steps:
1. S-adenosyl-L-methionine + L-methionine => S-adenosyl-L-homocysteine + S-methyl-L-methionine (EC 2.1.1.12)
   enzyme: methionine S-methyltransferase, encoded by Thecc.06G020600
   follows step 2
2. L-homocysteine + S-methyl-L-methionine => 2 L-methionine + H+ (EC 2.1.1.10)
   enzyme: homocysteine S-methyltransferase, encoded by Thecc.02G231200, Thecc.01G273600, Thecc.04G236100

Genes (4): Thecc.06G020600, Thecc.02G231200, Thecc.01G273600, Thecc.04G236100

Pathway name: S-methyl-L-methionine cycle

Identifier: PWY-5441
Synonyms: SMM cycle
Pathway class: L-methionine Salvage
Evidence in the reference record: experimental
References: PMID 12692340, 10747987

Summary (from the reference record of this pathway):
S-methylmethionine (SMM) is synthesized from methionine by methionine S-methyltransferase (MMT), a unique enzyme to plants. SMM has been hypothesized to be an essential methyl donor or transport form of sulfur. These remain to be tested. The SMM cycle has been hypothesized to rectify overshoots in the conversion of free methionine required for protein biosynthesis to adenosylmethionine in the SAM cycle (S-adenosyl-L-methionine cycle II) by providing a way to convert the methionine moiety locked up in adenosylmethionine back to free methionine. Alternatively, the SMM cycle has been hypothesized to regulate the cellular adenosylmethionine level hence the methylation ratio. Characterization of an Arabidopsis MMT knock-out mutant, which has a significant higher level of adenosylmethionine content and unaltered free methionine pool, indicates the SMM cycle contributes to regulation of cellular methylation ratio rather than preventing depletion of free methionine. SMM cycle operates through out the plant, and consumes one-half of the adenosylmethionine produced in the Arabidopsis leaves.
